A KEGG organism pathway
Organism: Aquimarina rhodophyticola (Prokaryotes > Bacteria > Bacteroidota > Aquimarina)
The steps and any description are KEGG's general ones. This genome's genes are matched to them by orthology.
Only part of this genome's gene assignments is listed here.

Genes:
- ruvC (ACE939_14670): crossover junction endodeoxyribonuclease RuvC [K01159; EC 3.1.21.10]
- dnaB (ACE939_09190): replicative DNA helicase [K02314; EC 5.6.2.3]
- dnaG (ACE939_10475): DNA primase [K02316; EC 2.7.7.101]
- polA (ACE939_11455): DNA polymerase I [K02335; EC 2.7.7.7]
- dnaE (ACE939_14695): DNA polymerase III subunit alpha [K02337; EC 2.7.7.7]
- dnaN (ACE939_03575): DNA polymerase III subunit beta [K02338; EC 2.7.7.7]
- ACE939_06490: DNA polymerase III subunit gamma/tau [K02343; EC 2.7.7.7]
- recA (ACE939_12690): recombination protein RecA [K03553]
- recO (ACE939_12445): DNA repair protein RecO (recombination protein O) [K03584]
- recN (ACE939_02570): DNA repair protein RecN (Recombination protein N) [K03631]
- recG (ACE939_07450): ATP-dependent DNA helicase RecG [K03655; EC 5.6.2.4]
- priA (ACE939_05190): primosomal protein N' (replication factor Y) (superfamily II helicase) [K04066; EC 5.6.2.4]
- recJ (ACE939_13760): single-stranded-DNA-specific exonuclease [K07462; EC 3.1.-.-]

Name of this pathway: Homologous recombination - Aquimarina rhodophyticola
KEGG pathway arho03440
Class: Genetic Information Processing > Replication and repair

Homologous recombination (HR) is essential for the accurate repair of DNA double-strand breaks (DSBs), potentially lethal lesions. HR takes place in the late S-G2 phase of the cell cycle and involves the generation of a single-stranded region of DNA, followed by strand invasion, formation of a Holliday junction, DNA synthesis using the intact strand as a template, branch migration and resolution. It is investigated that RecA/Rad51 family proteins play a central role. The breast cancer susceptibility protein Brca2 and the RecQ helicase BLM (Bloom syndrome mutated) are tumor suppressors that maintain genome integrity, at least in part, through HR.
